Organism: Mus musculus (translated from human by orthology)
Modification: phosphorylation
Evidence: text mining, prediction, high-throughput screens or automatic expansion of pathway diagrams; not curated as such by hand; the effect may be indirect

Proteins and sites reported downstream:
- Stat3: Tyr704 [REACH, Sparser; PMID 20169197]; Tyr705 [REACH, Sparser; PMID 20169197]

Upstream protein: Il9
Protein name: Interleukin-9